Galactose metabolism in Leuconostoc carnosum JB16

Class: Carbohydrate metabolism. Proteins placed by automatic annotation (unreviewed entries).

Member: UDP-glucose 4-epimerase (EC 5.1.3.2). Genes: C270_01185 (K0DB67)
  UDP-alpha-D-glucose = UDP-alpha-D-galactose [RHEA:22168]
